Starch and sucrose metabolism - Hymenobacter yonginensis
KEGG pathway hyk00500
Organism: Hymenobacter yonginensis (Prokaryotes > Bacteria > Bacteroidota > Hymenobacter)
Derived from the reference map by orthology, which does not show that the pathway is active here.
Class: Metabolism > Carbohydrate metabolism

[Glycogen biosynthesis, glucose-1P => glycogen/starch (module M00854, partly present)]
1) D-Glucose 1-phosphate => UDP-glucose. Reaction R00289. No gene is listed for this step.
2) UDP-glucose => Amylose. UDP-glucose + Amylose <=> UDP + Amylose (R00292, EC 2.4.1.11). Catalysed by glycogen synthase: O9Z63_10950.
3) From the substrate of step 1: D-Glucose 1-phosphate => ADP-glucose. Reaction R00948. No gene is listed for this step.
4) ADP-glucose => Amylose. ADP-glucose + Amylose <=> ADP + Amylose (R02421, EC 2.4.1.21). Catalysed by starch synthase: O9Z63_17485.
5) Amylose <=> Starch (R02110, EC 2.4.1.18). Catalysed by 1,4-alpha-glucan branching enzyme: O9Z63_11515, O9Z63_10945.

[Glycogen degradation, glycogen => glucose-6P (module M00855, partly present)]
1) Starch => D-Glucose 1-phosphate. Starch + Orthophosphate <=> Amylose + D-Glucose 1-phosphate (R02111, EC 2.4.1.1). Catalysed by glycogen phosphorylase: glgP (O9Z63_17175); 4-alpha-glucanotransferase: O9Z63_16250.
2) D-Glucose 1-phosphate <=> D-Glucose 6-phosphate (R08639, EC 5.4.2.2). Catalysed by phosphoglucomutase: O9Z63_10340.

[Further reactions]
D-Glucose 1-phosphate => CDP-glucose. CTP + D-Glucose 1-phosphate <=> Diphosphate + CDP-glucose (R00956, EC 2.7.7.33). Catalysed by glucose-1-phosphate cytidylyltransferase: rfbF (O9Z63_03765).
alpha,alpha-Trehalose => D-Glucose. alpha,alpha-Trehalose + H2O <=> 2 D-Glucose (R00010, EC 3.2.1.28). Catalysed by alpha,alpha-trehalase: treA (O9Z63_06310).
D-Glucose 6-phosphate <=> D-Fructose 6-phosphate (R00771, EC 5.3.1.9). Catalysed by glucose-6-phosphate isomerase: O9Z63_12300.
UDP-glucose + D-Glucose 6-phosphate => alpha,alpha'-Trehalose 6-phosphate. UDP-glucose + alpha-D-Glucose 6-phosphate <=> UDP + alpha,alpha'-Trehalose 6-phosphate (R02737, EC 2.4.1.15). Catalysed by trehalose 6-phosphate synthase/phosphatase: O9Z63_09380.
alpha,alpha'-Trehalose 6-phosphate => alpha,alpha-Trehalose. alpha,alpha'-Trehalose 6-phosphate + H2O <=> alpha,alpha-Trehalose + Orthophosphate (R02778, EC 3.1.3.12). Catalysed by trehalose 6-phosphate synthase/phosphatase: O9Z63_09380.
Cellobiose => D-Glucose. Cellobiose + H2O <=> 2 D-Glucose (R00306, EC 3.2.1.21). Catalysed by beta-glucosidase: O9Z63_10385; beta-glucosidase: O9Z63_08815.
Cellodextrin => Cellobiose + D-Glucose. Cellodextrin + (n-2) H2O <=> (n-2) D-Glucose + Cellobiose (R02887, EC 3.2.1.21). Catalysed by beta-glucosidase: O9Z63_10385; beta-glucosidase: O9Z63_08815.
Starch => D-Glucose. Starch + H2O <=> D-Glucose + Starch (R01790, EC 3.2.1.3). Catalysed by glucan 1,4-alpha-glucosidase: O9Z63_08710, O9Z63_09320.
Starch <=> Dextrin + Maltose (R02112, EC 3.2.1.1). Catalysed by alpha-amylase: O9Z63_05680, O9Z63_13900.
Maltose => D-Glucose. Maltose + H2O <=> 2 D-Glucose (R00028, EC 3.2.1.20). Catalysed by alpha-glucosidase: O9Z63_11495.
Maltose => D-Glucose + Amylose. Amylose + n D-Glucose <=> n Maltose (R05196, EC 2.4.1.25). Catalysed by 4-alpha-glucanotransferase: O9Z63_16250.
Dextrin => D-Glucose. Dextrin + H2O <=> D-Glucose + Dextrin (R01791, EC 3.2.1.3). Catalysed by glucan 1,4-alpha-glucosidase: O9Z63_08710, O9Z63_09320.
Maltodextrin => Maltose. Maltodextrin + H2O <=> Maltose (R11262, EC 3.2.1.1). Catalysed by alpha-amylase: O9Z63_05680, O9Z63_13900.
Sucrose => D-Glucose + D-Fructose. Sucrose + H2O <=> D-Fructose + D-Glucose (R00801, EC 3.2.1.20). Catalysed by alpha-glucosidase: O9Z63_11495.
D-Fructose => D-Fructose 6-phosphate. ATP + D-Fructose <=> ADP + D-Fructose 6-phosphate (R00760, EC 2.7.1.4). Catalysed by fructokinase: O9Z63_03610, O9Z63_19145.
beta-D-Glucoside => D-Glucose. beta-D-Glucoside + H2O <=> D-Glucose + ROH (R03527, EC 3.2.1.21). Catalysed by beta-glucosidase: O9Z63_10385; beta-glucosidase: O9Z63_08815.
